Organism: Phyllostachys edulis
Source: MapMan bin assignment (PLAZA 5.0)

Component (2):
PH02Gene15943, PH02Gene18116

Component (1):
PH02Gene31761

MapMan bin: RNA processing > RNA modification > adenosine deamination > TAD2-TAD3 tRNA adenosine deaminase complex
Identifier: 16.5.1.2
Parent bin: RNA processing > RNA modification > adenosine deamination
Child terms with annotated genes: RNA processing > RNA modification > adenosine deamination > TAD2-TAD3 tRNA adenosine deaminase complex > component TAD2 (2); RNA processing > RNA modification > adenosine deamination > TAD2-TAD3 tRNA adenosine deaminase complex > component TAD3 (1)
